# Phosphotransferase system (PTS) - Nocardiopsis sp. LDBS0036
KEGG pathway nocb02060
Organism: Nocardiopsis sp. LDBS0036 (Prokaryotes > Bacteria > Actinomycetota > Nocardiopsis)
The steps and any description are KEGG's general ones. This genome's genes are matched to them by orthology.
Only part of this genome's gene assignments is listed here.
Class: Environmental Information Processing > Membrane transport

The phosphoenolpyruvate (PEP)-dependent phosphotransferase system (PTS) is a major mechanism used by bacteria for uptake of carbohydrates, particularly hexoses, hexitols, and disaccharides, where the source of energy is from PEP. The PTS consists of two general components, enzyme I (EI) and histidine phosphocarrier protein (HPr), and of membrane-bound sugar specific permeases (enzymes II). Each enzyme II (EII) complex consists of one or two hydrophobic integral membrane domains (domains C and D) and two hydrophilic domains (domains A and B). EII complexes may exist as distinct proteins or as a single multidomain protein. The PTS catalyzes the uptake of carbohydrates and their conversion into their respective phosphoesters during transport. There are four successive phosphoryl transfers in the PTS. Initial autophosphorylation of EI, using PEP as a substrate, is followed by transfer of the phosphoryl group from EI to HPr. EIIA catalyzes the self-phosphoryl transfer from HPr after which the phosphoryl group is transferred to histidine or cysteine residues of EIIB. The sugar is transported through the membrane-bound EIIC and is phosphorylated by the appropriate sugar-specific EIIB.

## Interactions and regulation (reference wiring, genes placed by orthology)
- Key: -> activation, -| inhibition, => induced expression, =| repressed expression, --- binding, -+- dissociation, ..> indirect effect, -/- lost interaction, ... state change.
- pfkB is linked to beta-D-Fructose 1,6-bisphosphate (relation type not given)
- N-Acetyl-D-glucosamine is linked to UIS43_12345 [nagE] (relation type not given)
- UIS43_12345 [nagE] is linked to N-Acetyl-D-glucosamine 6-phosphate (relation type not given)
- Mannitol is linked to UIS43_14785 [mtlA] (relation type not given)
- UIS43_14785 [mtlA] is linked to D-Mannitol 1-phosphate (relation type not given)

## Genes
- pfkB (UIS43_14795): (GenBank) 1-phosphofructokinase [K00882; EC 2.7.1.56]
- UIS43_14785: PTS mannitol transporter subunit IICB [K02800; EC 2.7.1.197]
- UIS43_12345: PTS transporter subunit EIIC [K02804; EC 2.7.1.193]
- ptsP (UIS43_14765): (GenBank) phosphoenolpyruvate--protein phosphotransferase [K08483; EC 2.7.3.9]
